Organism: Zea mays NC350
Source: MaizeGDB_E2P2_NC350 E2P2 pathway table (computationally predicted pathway/genome database)

Steps:
1. all-trans-nonaprenyl diphosphate + 4-hydroxybenzoate => 3-nonaprenyl-4-hydroxybenzoate + diphosphate (EC 2.5.1.39)
   enzyme: 4-hydroxybenzoate polyprenyltransferase, encoded by Zm00036ab196350
2. 3-nonaprenyl-4-hydroxybenzoate + dioxygen + NADPH + H+ => 3,4-dihydroxy-5-all-trans-nonaprenylbenzoate + H2O + NADP+ (EC 1.14.13)
   no enzyme is linked to this step in the database
3. S-adenosyl-L-methionine + 3,4-dihydroxy-5-all-trans-nonaprenylbenzoate => H+ + 3-methoxy-4-hydroxy-5-all-trans-nonaprenylbenzoate + S-adenosyl-L-homocysteine (EC 2.1.1.114)
   enzyme: polyprenyldihydroxybenzoate methyltransferase, encoded by Zm00036ab358390, Zm00036ab358420, Zm00036ab358430, Zm00036ab358440, Zm00036ab358450, Zm00036ab358470, Zm00036ab358630, Zm00036ab387810
4. H+ + 3-methoxy-4-hydroxy-5-all-trans-nonaprenylbenzoate => 2-methoxy-6-(all-trans-nonaprenyl)phenol + CO2 (EC 4.1.1)
   no enzyme is linked to this step in the database
5. 2-methoxy-6-(all-trans-nonaprenyl)phenol + dioxygen + a reduced two electron carrier => 2-methoxy-6-all trans-nonaprenyl-1,4-benzoquinol + H2O + an oxidized electron carrier (EC 1.14.18)
   no enzyme is linked to this step in the database
6. S-adenosyl-L-methionine + 2-methoxy-6-all trans-nonaprenyl-1,4-benzoquinol => H+ + 6-methoxy-3-methyl-2-all-trans-nonaprenyl-1,4-benzoquinol + S-adenosyl-L-homocysteine (EC 2.1.1.201)
   enzyme: 2-methoxy-6-polyprenyl-1,4-benzoquinol methylase, encoded by Zm00036ab233490, Zm00036ab280970, Zm00036ab373260, Zm00036ab408960, Zm00036ab425970
7. 6-methoxy-3-methyl-2-all-trans-nonaprenyl-1,4-benzoquinol + dioxygen + a reduced two electron carrier => 3-demethylubiquinol-9 + H2O + an oxidized electron carrier (EC 1.14.99)
   no enzyme is linked to this step in the database
8. S-adenosyl-L-methionine + 3-demethylubiquinol-9 => H+ + ubiquinol-9 + S-adenosyl-L-homocysteine (EC 2.1.1.64)
   enzyme: 3-demethylubiquinol 3-O-methyltransferase, encoded by Zm00036ab358390, Zm00036ab358420, Zm00036ab358430, Zm00036ab358440, Zm00036ab358450, Zm00036ab358470, Zm00036ab358630, Zm00036ab387810

Genes (14): Zm00036ab196350, Zm00036ab358390, Zm00036ab358420, Zm00036ab358430, Zm00036ab358440, Zm00036ab358450, Zm00036ab358470, Zm00036ab358630, Zm00036ab387810, Zm00036ab233490, Zm00036ab280970, Zm00036ab373260, Zm00036ab408960, Zm00036ab425970

The pathway described above is: ubiquinol-9 biosynthesis (eukaryotic)

Identifier: PWY-5871
Synonyms: Q9 biosynthesis; ubiquinone-9 biosynthesis (eukaryotic)
Pathway class: Ubiquinol Biosynthesis
Evidence in the reference record: experimental
References: PMID 4338233, 4378394, 15784989, 12437513

Summary (from the reference record of this pathway):
General Information: In plants, the major prenylquinones are plastoquinone and ubiquinone. Although both prenylquinones share the structural feature of the trans-polyprenyl tail attached to a benzoquinone skeleton, their subcellular localization and biochemical roles are distinct. Ubiquinone exists in the inner membrane of the mitochondrion, and transfers electrons from the NADH dehydrogenase complex to the cytochrome b-c1 complex in the respiratory chain reaction (see aerobic respiration I (cytochrome c)). In addition to their function in electron transfer, both plasto- and ubiquinone, in reduced form, are involved in antioxidant activity [PMID 2352956, 7503545]. Although ubiquinone-9 is known to be synthesized in Arabidopsis very little is known concerning the different biosynthetic steps involved. The pathway presented here is based on a eukaryotic ubiquinone-9 biosynthesis pathway that has been studied in other organisms. General Background Ubiquinone (also known as coenzyme Q) is an isoprenoid quinone that functions as an electron carrier in membranes. In eukaryotes ubiquinone is found mostly within the inner mitochondrial membrane, where it functions in respiratory electron transport, transferring two electrons from either complex I (NADH dehydrogenase) or complex II (succinate-ubiquinone reductase) to complex III (bc1 complex). The quinone nucleus of ubiquinone is derived directly from 4-hydroxybenzoate, while the isoprenoid subunits of the polyisoprenoid tail are synthesized via the methylerythritol phosphate pathway I, which feeds isoprene units into the Polyprenyl Biosynthesis pathways. The number of isoprenoid subunits in the ubiquinone side chain vary in different species. For example, Saccharomyces cerevisiae S288c has 6 such subunits, Escherichia coli K12 has 8, rat and mouse have 9, and Homo sapiens has 10. The ubiquinones are often named according to the number of carbons in the side chain (e.g. ubi-30) or the number of isoprenoid subunits (e.g. Q-10). Following addition of the polyprenyl tail, the product (4-hydroxy-3-polyprenylbenzoate), is processed in three steps, namely decarboxylation, oxidation, and methylation. The prokaryotic and eukaryotic pathways differ in the order of these steps: in eukaryotes the compound is oxidized and methylated prior to decarboxylation; in prokaryotes the compound is first decarboxylated, followed by oxidation and methylation. The ubiquinone biosynthesis pathway has been elucidated primarily by the use of mutant strains that accumulate pathway intermediates; some of the enzymes in this pathway have not been biochemically characterized. About This Pathway ubiquinone-9 (Q-9) has been reported in different types of eukaryotic organisms. It is the only quinone found in many animals, including the common mammals mouse (Mus musculus) and rat (Rattus norvegicus), the fish Sander vitreus (walleye), the worm Caenorhabditis elegans [PMID 17482885], and certain insects, such as the house fly (Musca domestica) and the cabbage white butterfly Pieris rapae [PMID 13673033]. Q-9 is also synthesized by several fungal species. It has been found in the Basidiomycota species Puccinia coronata avenae f. sp. avenae, Pucciniastrum boehmeriae and Melampsora epitea, and the Ascomycota species Cyberlindnera jadinii [PMID 13673033] and Yarrowia lipolytica [PMID 3983092]. A recent study of the distribution of quinones in fungi belonging to the Eurotiales, Onygenales, and related genera, found that organisms belonging to the genus Thermoascus and Ascosphaera, as well as members of the Arthrodermataceae family, contain Q-9 [PMID 10768477]. In addition, Q-9 is found in plants, including Arabidopsis thaliana [PMID 12437513, 15784989] and in algae, including at least green algae (Cladophora) and brown algae [PMID 13673033]. For discussion of prokaryotic ubiquinone-9 biosynthesis, see the corresponding ubiquinone-9 biosynthesis (prokaryotic) pathway in MetaCyc.
